Urea degradation in Haloarcula pellucida

Class: Nitrogen metabolism. Proteins placed by automatic annotation (unreviewed entries).

Sub-pathway: CO(2) and NH(3) from urea (urease route)
Step 1 of 1: urease (EC 3.5.1.5). Genes: ureA (GCM10009030_33650, A0A830GPH3), ureB (GCM10009030_33630, A0A830GRF3), ureC1 (GCM10009030_33640, A0A830GRG2)
  urea + 2 H2O + H(+) = hydrogencarbonate + 2 NH4(+) [RHEA:20557]
